Galactose metabolism in Apophysomyces ossiformis

Class: Carbohydrate metabolism. Proteins placed by automatic annotation (unreviewed entries).

Member: galactokinase (EC 2.7.1.6). Genes: GAL1 (EC973_008495, A0A8H7EP46)
  alpha-D-galactose + ATP = alpha-D-galactose 1-phosphate + ADP + H(+) [RHEA:13553]
Member: UDP-glucose--hexose-1-phosphate uridylyltransferase (EC 2.7.7.12). Genes: GAL7 (EC973_003374, A0A8H7ES84)
  alpha-D-galactose 1-phosphate + UDP-alpha-D-glucose = alpha-D-glucose 1-phosphate + UDP-alpha-D-galactose [RHEA:13989]
Member: UDP-glucose 4-epimerase (EC 5.1.3.2). Genes: GAL10 (EC973_000728, A0A8H7ESG6)
  UDP-alpha-D-glucose = UDP-alpha-D-galactose [RHEA:22168]
